Secondary metabolism > phenolics > flavonoid biosynthesis > flavonols > flavonol synthase
Lonicera japonica, MapMan bin assignment (PLAZA 5.0)

Identifier: 9.2.2.6.1
Parent bin: Secondary metabolism > phenolics > flavonoid biosynthesis > flavonols

Genes assigned to this bin (4):
Lj4A606G38, Lj4C607T9, Lj7C318T5, Lj7C331T3
